Pathway: Carbon fixation in photosynthetic organisms - Deinococcus radiodurans
KEGG pathway dra00710
Organism: Deinococcus radiodurans (Prokaryotes > Bacteria > Deinococcota > Deinococcus)
Derived from the reference map by orthology, which does not show that the pathway is active here.
Class: Metabolism > Energy metabolism

## CAM (Crassulacean acid metabolism), dark (module M00168, complete in this genome)
1) Phosphoenolpyruvate + CO2 => Oxaloacetate. Orthophosphate + Oxaloacetate <=> H2O + Phosphoenolpyruvate + CO2 (R00345, EC 4.1.1.31). Catalysed by phosphoenolpyruvate carboxylase: DR_1283.
2) Oxaloacetate => (S)-Malate. (S)-Malate + NAD+ <=> Oxaloacetate + NADH + H+ (R00342, EC 1.1.1.37). Catalysed by malate dehydrogenase: DR_0325.

## Reductive pentose phosphate cycle (Calvin cycle) (module M00165, partly present)
1) CO2 + D-Ribulose 1,5-bisphosphate => 3-Phospho-D-glycerate. Reaction R00024. No gene is listed for this step.
2) 3-Phospho-D-glycerate => 3-Phospho-D-glyceroyl phosphate. ATP + 3-Phospho-D-glycerate <=> ADP + 3-Phospho-D-glyceroyl phosphate (R01512, EC 2.7.2.3). Catalysed by phosphoglycerate kinase: pgk (DR_1342).
3) 3-Phospho-D-glyceroyl phosphate => D-Glyceraldehyde 3-phosphate. D-Glyceraldehyde 3-phosphate + Orthophosphate + NAD+ <=> 3-Phospho-D-glyceroyl phosphate + NADH + H+ (R01061, EC 1.2.1.12). Catalysed by glyceraldehyde 3-phosphate dehydrogenase (phosphorylating): DR_1343.
4) D-Glyceraldehyde 3-phosphate <=> Glycerone phosphate (R01015, EC 5.3.1.1). Catalysed by triosephosphate isomerase (TIM): tpiA (DR_1339).
5) D-Glyceraldehyde 3-phosphate + Glycerone phosphate => D-Fructose 1,6-bisphosphate. D-Fructose 1,6-bisphosphate <=> Glycerone phosphate + D-Glyceraldehyde 3-phosphate (R01068, EC 4.1.2.13). Catalysed by fructose-bisphosphate aldolase, class II: DR_1589.
6) D-Fructose 1,6-bisphosphate => D-Fructose 6-phosphate. D-Fructose 1,6-bisphosphate + H2O <=> D-Fructose 6-phosphate + Orthophosphate (R00762, EC 3.1.3.11). Catalysed by fructose-1,6-bisphosphatase II: glpX (DR_2013).
7) D-Fructose 6-phosphate + D-Glyceraldehyde 3-phosphate <=> D-Erythrose 4-phosphate + D-Xylulose 5-phosphate (R01067, EC 2.2.1.1). Catalysed by transketolase: DR_2256.
8) D-Erythrose 4-phosphate + Glycerone phosphate => Sedoheptulose 1,7-bisphosphate. Sedoheptulose 1,7-bisphosphate <=> Glycerone phosphate + D-Erythrose 4-phosphate (R01829, EC 4.1.2.13). Catalysed by fructose-bisphosphate aldolase, class II: DR_1589.
9) From the product of step 7: D-Erythrose 4-phosphate + D-Fructose 6-phosphate => Sedoheptulose 7-phosphate + D-Glyceraldehyde 3-phosphate. Sedoheptulose 7-phosphate + D-Glyceraldehyde 3-phosphate <=> D-Erythrose 4-phosphate + D-Fructose 6-phosphate (R08575, EC 2.2.1.2). Catalysed by transaldolase: DR_1337.
10) From the product of step 8: Sedoheptulose 1,7-bisphosphate => Sedoheptulose 7-phosphate. Reaction R01845. No gene is listed for this step.
11) Sedoheptulose 7-phosphate + D-Glyceraldehyde 3-phosphate <=> D-Ribose 5-phosphate + D-Xylulose 5-phosphate (R01641, EC 2.2.1.1). Catalysed by transketolase: DR_2256.
12) D-Ribose 5-phosphate <=> D-Ribulose 5-phosphate (R01056, EC 5.3.1.6). Catalysed by ribose 5-phosphate isomerase A: DR_0845.
13) From the product of step 11: D-Xylulose 5-phosphate => D-Ribulose 5-phosphate. D-Ribulose 5-phosphate <=> D-Xylulose 5-phosphate (R01529, EC 5.1.3.1). Catalysed by ribulose-phosphate 3-epimerase: DR_1401.
14) D-Ribulose 5-phosphate => D-Ribulose 1,5-bisphosphate. Reaction R01523. No gene is listed for this step.

## Further reactions
* Oxaloacetate => Phosphoenolpyruvate. ATP + Oxaloacetate <=> ADP + Phosphoenolpyruvate + CO2 (R00341, EC 4.1.1.49). Catalysed by phosphoenolpyruvate carboxykinase (ATP): DR_0977.

## Modules complete in this genome
* CAM (Crassulacean acid metabolism), dark (M00168)
